A KEGG organism pathway
Organism: Agromyces badenianii (Prokaryotes > Bacteria > Actinomycetota > Agromyces)
Derived from the reference map by orthology, which does not show that the pathway is active here.
Only part of this genome's gene assignments is listed here.

Reaction sequence 1
(1) UDP => dUDP. dUDP + Thioredoxin disulfide + H2O <=> Thioredoxin + UDP (R02018, EC 1.17.4.1). Catalysed by ribonucleoside-diphosphate reductase alpha chain: DCE93_02425; ribonucleoside-diphosphate reductase beta chain: nrdF (DCE93_02430).
(2) dUDP <=> dUTP. ATP + dUDP <=> ADP + dUTP (R02331, EC 2.7.4.6). Catalysed by nucleoside-diphosphate kinase: DCE93_07790.
(3) dUTP => dUMP. dUTP + H2O <=> dUMP + Diphosphate (R02100, EC 3.6.1.23). Catalysed by dUTP diphosphatase: DCE93_08420.
(4) dUMP => dTMP. dUMP + 5,10-Methylenetetrahydrofolate <=> Dihydrofolate + dTMP (R02101, EC 2.1.1.45). Catalysed by thymidylate synthase: DCE93_05615.
(5) dTMP => dTDP. ATP + dTMP <=> ADP + dTDP (R02094, EC 2.7.4.9). Catalysed by dTMP kinase: DCE93_10275.
(6) dTDP <=> dTTP. ATP + dTDP <=> ADP + dTTP (R02093, EC 2.7.4.6). Catalysed by nucleoside-diphosphate kinase: DCE93_07790.

Reaction sequence 2
(1) UMP <=> UDP. ATP + UMP <=> ADP + UDP (R00158, EC 2.7.4.22). Catalysed by uridylate kinase: DCE93_08830.
(2) UDP <=> UTP. ATP + UDP <=> ADP + UTP (R00156, EC 2.7.4.6). Catalysed by nucleoside-diphosphate kinase: DCE93_07790.
(3) UTP => CTP. ATP + UTP + Ammonia <=> ADP + Orthophosphate + CTP (R00571, EC 6.3.4.2). Catalysed by CTP synthase: DCE93_05980. Alternatively: ATP + UTP + L-Glutamine + H2O <=> ADP + Orthophosphate + CTP + L-Glutamate (R00573, EC 6.3.4.2). Catalysed by CTP synthase: DCE93_05980.
(4) CTP <=> CDP. ATP + CDP <=> ADP + CTP (R00570, EC 2.7.4.6). Catalysed by nucleoside-diphosphate kinase: DCE93_07790.

Reaction sequence 3
(1) ADP => dADP. dADP + Thioredoxin disulfide + H2O <=> Thioredoxin + ADP (R02017, EC 1.17.4.1). Catalysed by ribonucleoside-diphosphate reductase alpha chain: DCE93_02425; ribonucleoside-diphosphate reductase beta chain: nrdF.
(2) dADP => dATP. ATP + dADP <=> ADP + dATP (R01137, EC 2.7.4.6). Catalysed by nucleoside-diphosphate kinase: DCE93_07790.
(3) New starting compound: GDP => dGDP. dGDP + Thioredoxin disulfide + H2O <=> GDP + Thioredoxin (R02019, EC 1.17.4.1). Catalysed by ribonucleoside-diphosphate reductase alpha chain: DCE93_02425; ribonucleoside-diphosphate reductase beta chain: nrdF.
(4) dGDP => dGTP. ATP + dGDP <=> ADP + dGTP (R01857, EC 2.7.4.6). Catalysed by nucleoside-diphosphate kinase: DCE93_07790.
(5) New starting compound: CDP => dCDP. dCDP + Thioredoxin disulfide + H2O <=> Thioredoxin + CDP (R02024, EC 1.17.4.1). Catalysed by ribonucleoside-diphosphate reductase alpha chain: DCE93_02425; ribonucleoside-diphosphate reductase beta chain: nrdF.
(6) dCDP <=> dCTP. ATP + dCDP <=> ADP + dCTP (R02326, EC 2.7.4.6). Catalysed by nucleoside-diphosphate kinase: DCE93_07790.
(7) New starting compound: UDP => dUDP. Reaction R02018 (DCE93_02425, nrdF), as in step 1 of reaction sequence 1.
(8) dUDP <=> dUTP. Reaction R02331 (DCE93_07790), as in step 2 of reaction sequence 1.

Reaction sequence 4
(1) L-Glutamine => Carbamoyl phosphate. 2 ATP + L-Glutamine + HCO3- + H2O <=> 2 ADP + Orthophosphate + L-Glutamate + Carbamoyl phosphate (R00575, EC 6.3.5.5). Catalysed by carbamoyl-phosphate synthase large subunit: carB (DCE93_08115); carbamoyl-phosphate synthase small subunit: DCE93_08120.
(2) Carbamoyl phosphate => N-Carbamoyl-L-aspartate. Carbamoyl phosphate + L-Aspartate <=> Orthophosphate + N-Carbamoyl-L-aspartate (R01397, EC 2.1.3.2). Catalysed by aspartate carbamoyltransferase catalytic subunit: DCE93_08135.
(3) N-Carbamoyl-L-aspartate <=> (S)-Dihydroorotate. (S)-Dihydroorotate + H2O <=> N-Carbamoyl-L-aspartate (R01993, EC 3.5.2.3). Catalysed by dihydroorotase: DCE93_08130.
(4) (S)-Dihydroorotate <=> Orotate. (S)-Dihydroorotate + Quinone <=> Orotate + Hydroquinone (R01868, EC 1.3.5.2). Catalysed by dihydroorotate dehydrogenase: DCE93_06450.
(5) Orotate + 5-Phospho-alpha-D-ribose 1-diphosphate <=> Orotidine 5'-phosphate. Orotidine 5'-phosphate + Diphosphate <=> Orotate + 5-Phospho-alpha-D-ribose 1-diphosphate (R01870, EC 2.4.2.10). Catalysed by orotate phosphoribosyltransferase: DCE93_13535.
(6) Orotidine 5'-phosphate => UMP. Orotidine 5'-phosphate <=> UMP + CO2 (R00965, EC 4.1.1.23). Catalysed by orotidine-5'-phosphate decarboxylase: pyrF (DCE93_08110).

Reaction sequence 5 (genes listed for only part of it)
(1) Uracil <=> 5,6-Dihydrouracil. Reaction R00978 or R00977.
(2) 5,6-Dihydrouracil <=> 3-Ureidopropionate. 5,6-Dihydrouracil + H2O <=> 3-Ureidopropionate (R02269, EC 3.5.2.2). Catalysed by dihydropyrimidinase: DCE93_00250, hydA (DCE93_13605).
(3) 3-Ureidopropionate => beta-Alanine. 3-Ureidopropionate + H2O <=> beta-Alanine + CO2 + Ammonia (R00905, EC 3.5.1.6). Catalysed by beta-ureidopropionase: DCE93_13610.
(4) New starting compound: Thymine <=> (R)-5,6-Dihydrothymine. Reaction R01415 or R11026.
(5) (R)-5,6-Dihydrothymine <=> (R)-3-Ureidoisobutyrate. (R)-5,6-Dihydrothymine + H2O <=> (R)-3-Ureidoisobutyrate (R03055, EC 3.5.2.2). Catalysed by dihydropyrimidinase: DCE93_00250, hydA.
(6) (R)-3-Ureidoisobutyrate => (R)-3-Amino-2-methylpropanoate. (R)-3-Ureidoisobutyrate + H2O <=> (R)-3-Amino-2-methylpropanoate + CO2 + Ammonia (R04666, EC 3.5.1.6). Catalysed by beta-ureidopropionase: DCE93_13610.

Further reactions
- Uracil => UMP. UMP + Diphosphate <=> Uracil + 5-Phospho-alpha-D-ribose 1-diphosphate (R00966, EC 2.4.2.9). Catalysed by uracil phosphoribosyltransferase: DCE93_01385; pyrimidine operon attenuation protein / uracil phosphoribosyltransferase: DCE93_08140.
- UMP => Uridine. UMP + H2O <=> Uridine + Orthophosphate (R00963, EC 3.1.3.5). Catalysed by 5'-nucleotidase: DCE93_12245; 5'-nucleotidase: DCE93_13515.
- Uridine => Uracil. Uridine + H2O <=> Uracil + D-Ribose (R01080, EC 3.2.2.3). Catalysed by inosine/uridine nucleosidase: DCE93_13520.
- dUMP => dUDP. ATP + dUMP <=> ADP + dUDP (R02098, EC 2.7.4.9). Catalysed by dTMP kinase: DCE93_10275.
- dUMP => Deoxyuridine. dUMP + H2O <=> Deoxyuridine + Orthophosphate (R02102, EC 3.1.3.5). Catalysed by 5'-nucleotidase: DCE93_12245; 5'-nucleotidase: DCE93_13515.
- Deoxyuridine => dUMP. ATP + Deoxyuridine <=> ADP + dUMP (R02099, EC 2.7.1.21). Catalysed by thymidine kinase: DCE93_10380.
- Deoxyuridine <=> Uracil. Deoxyuridine + Orthophosphate <=> Uracil + 2-Deoxy-D-ribose 1-phosphate (R02484, EC 2.4.2.4). Catalysed by thymidine phosphorylase: DCE93_09940.
- dTMP => Thymidine. dTMP + H2O <=> Thymidine + Orthophosphate (R01569, EC 3.1.3.5). Catalysed by 5'-nucleotidase: DCE93_12245; 5'-nucleotidase: DCE93_13515.
- Thymidine => dTMP. ATP + Thymidine <=> ADP + dTMP (R01567, EC 2.7.1.21). Catalysed by thymidine kinase: DCE93_10380.
- Thymidine <=> Thymine + 2-Deoxy-D-ribose 1-phosphate. Thymidine + Orthophosphate <=> Thymine + 2-Deoxy-D-ribose 1-phosphate (R01570, EC 2.4.2.4). Catalysed by thymidine phosphorylase: DCE93_09940.
- dTTP => dTMP. dTTP + H2O <=> dTMP + Diphosphate (R11323, EC 3.6.1.-). Catalysed by nucleoside triphosphate pyrophosphatase: maf (DCE93_09890).
- UTP => UMP. UTP + H2O <=> UMP + Diphosphate (R00662, EC 3.6.1.-). Catalysed by nucleoside triphosphate pyrophosphatase: maf.
- CTP => CMP. CTP + H2O <=> CMP + Diphosphate (R00515, EC 3.6.1.-). Catalysed by nucleoside triphosphate pyrophosphatase: maf.
- CMP => Cytidine. CMP + H2O <=> Cytidine + Orthophosphate (R00511, EC 3.1.3.5). Catalysed by 5'-nucleotidase: DCE93_12245; 5'-nucleotidase: DCE93_13515.
- CMP <=> CDP. ATP + CMP <=> ADP + CDP (R00512, EC 2.7.4.25). Catalysed by CMP/dCMP kinase: cmk (DCE93_06020).
- dCMP => Deoxycytidine. dCMP + H2O <=> Deoxycytidine + Orthophosphate (R01664, EC 3.1.3.5). Catalysed by 5'-nucleotidase: DCE93_12245; 5'-nucleotidase: DCE93_13515.
- dCMP <=> dCDP. ATP + dCMP <=> ADP + dCDP (R01665, EC 2.7.4.25). Catalysed by CMP/dCMP kinase: cmk.
- 2'-Deoxy-5-hydroxymethylcytidine-5'-diphosphate => 2'-Deoxy-5-hydroxymethylcytidine-5'-triphosphate. 2'-Deoxy-5-hydroxymethylcytidine-5'-diphosphate + ATP <=> 2'-Deoxy-5-hydroxymethylcytidine-5'-triphosphate + ADP (R00139, EC 2.7.4.6). Catalysed by nucleoside-diphosphate kinase: DCE93_07790.
- Deoxycytidine => Deoxyuridine. Deoxycytidine + H2O <=> Deoxyuridine + Ammonia (R02485, EC 3.5.4.5). Catalysed by cytidine deaminase: DCE93_09945.
- dCTP => dUTP. dCTP + H2O <=> dUTP + Ammonia (R02325, EC 3.5.4.13). Catalysed by dCTP deaminase: DCE93_13975.
- Cytidine => Uridine. Cytidine + H2O <=> Uridine + Ammonia (R01878, EC 3.5.4.5). Catalysed by cytidine deaminase: DCE93_09945.

This pathway is Pyrimidine metabolism - Agromyces badenianii.
KEGG pathway agm00240
Class: Metabolism > Nucleotide metabolism

Modules complete in this genome
- Pyrimidine ribonucleotide biosynthesis, UMP => UDP/UTP,CDP/CTP (M00052)
- Deoxyribonucleotide biosynthesis, ADP/GDP/CDP/UDP => dATP/dGTP/dCTP/dUTP (M00053)
- Pyrimidine deoxyribonucleotide biosynthesis, UDP => dTTP (M00938)
